One subsystem of AGORA2 Clostridium cellobioparum DSM 1351, a genome-scale metabolic model of Clostridium cellobioparum DSM 1351, version 2.01: 3 reactions and 2 genes.

1. biotin-[acetyl-CoA-carboxylase] ligase, irreversible, EC 6.2.1.11, 6.3.4.9, 6.3.4.10, 6.3.4.11, 6.3.4.15
   Biotinyl-5-AMP + Diphosphate -> ATP + Biotin + H+  (cytosol)
   Genes: g.240320.CDS.1588

2. biotin-carboxyl-carrier-protein:carbon-dioxide ligase (ADP-forming)
   Holocarboxylase (biotin covalent bound to Lys residue of apoC) + ATP + Bicarbonate -> ADP + Carboxybiotin-carboxyl-carrier protein + H+ + phosphate  (cytosol)
   Genes: unknown gene and g.240320.CDS.1588 and g.240320.CDS.1588 and unknown gene

3. Biotinidase (Biotin), EC 3.5.1.12
   Biocytin + H2O -> Biotin + L-lysine  (cytosol)
   Genes: g.240320.CDS.4088

Subsystem: Biotin metabolism